# Rac2
Organism: Rattus norvegicus (translated from human by orthology)
Evidence: text mining, prediction, high-throughput screens or automatic expansion of pathway diagrams; not curated as such by hand
Identifier: A0A8I6A1P8

Text-mined or predicted regulation:
Sp1 (Transcription factor Sp1) induces transcription of Rac2 [ExTRI, GEREDB; PMID 10098607]
Sp3 induces transcription of Rac2 [ExTRI, GEREDB; PMID 10098607]
Transcription factors without a cited paper, each regulates transcription of Rac2: A0A8I5ZMQ8, A6IHU9, Egr1, Esr1, Ets1, Fos, Gata2 [PAZAR, DoRothEA confidence D]; A0A8I5ZY95, A0A8I6GBK7, Bcl6, Ebf1, Hinfp, Maf, Nr4a1, Tcf3, Zfp1007l1, Zfp273l-ps1, Zfp318 [ReMap, DoRothEA confidence D]; A6HIJ2, Lyl1, Pax5 [ARACNe-GTEx, ReMap, DoRothEA confidence C]; Myc [RegNetwork, TRED, DoRothEA confidence D]; Spi1 [ARACNe-GTEx, PAZAR, DoRothEA confidence D]